# alpha-Linolenic acid metabolism - Pseudoalteromonas distincta
KEGG pathway pdv00592
Organism: Pseudoalteromonas distincta (Prokaryotes > Bacteria > other Gammaproteobacteria > Pseudoalteromonas)
Derived from the reference map by orthology, which does not show that the pathway is active here.
Class: Metabolism > Lipid metabolism

Reactions:
3-Oxo-OPC8-CoA => OPC6-CoA. OPC6-CoA + Acetyl-CoA <=> CoA + 3-Oxo-OPC8-CoA (R07891, EC 2.3.1.16). Catalysed by acetyl-CoA acyltransferase: fadI (FFU37_10320), fadA (FFU37_15490).
3-Oxo-OPC6-CoA => OPC4-CoA. OPC4-CoA + Acetyl-CoA <=> CoA + 3-Oxo-OPC6-CoA (R07895, EC 2.3.1.16). Catalysed by acetyl-CoA acyltransferase: fadI, fadA.
3-Oxo-OPC4-CoA => (+)-7-Isojasmonic acid CoA. (+)-7-Isojasmonic acid CoA + Acetyl-CoA <=> CoA + 3-Oxo-OPC4-CoA (R07899, EC 2.3.1.16). Catalysed by acetyl-CoA acyltransferase: fadI, fadA.
Phosphatidylcholine => (9Z,12Z,15Z)-Octadecatrienoic acid. Phosphatidylcholine + H2O <=> 1-Acyl-sn-glycero-3-phosphocholine + (9Z,12Z,15Z)-Octadecatrienoic acid (R07859, EC 3.1.1.4). Catalysed by phospholipase A1/A2: FFU37_16335.
Phosphatidylcholine => (9Z,12Z,15Z)-Octadecatrienoic acid. Phosphatidylcholine + H2O <=> 2-Acyl-sn-glycero-3-phosphocholine + (9Z,12Z,15Z)-Octadecatrienoic acid (R07860, EC 3.1.1.32). Catalysed by phospholipase A1/A2: FFU37_16335.
